EMBL GEMs Bifidobacterium cuniculi LMG 10738: Alanine and Aspartate Metabolism
Organism: Bifidobacterium cuniculi LMG 10738
5 reactions and 7 genes.
The model file names no subsystems; reactions are grouped by the subsystem or pathway that their identifiers have in BiGG, VMH, KEGG or MetaCyc, so a group may be only a fragment of its pathway.

reaction | equation | compartment | EC | gene rule | PMID
Alanine racemase | L-Alanine <-> D-Alanine | cytosol | 5.1.1.1 | WP_033516323.1 | -
L-alanine transaminase | 2-Oxoglutarate + L-Alanine <-> L-Glutamate + Pyruvate | cytosol | 2.6.1.2 | WP_033517316.1 or WP_081895499.1 | -
Aspartate transaminase | 2-Oxoglutarate + L-Aspartate <-> L-Glutamate + Oxaloacetate | cytosol | 2.6.1.1 | WP_033517179.1 or WP_033517316.1 or WP_051920672.1 or WP_081895499.1 | -
Asparagine synthase (glutamine-hydrolysing) | L-Aspartate + ATP + L-Glutamine + H2O -> AMP + L-Asparagine + L-Glutamate + H+ + Diphosphate | cytosol | 6.3.5.4 | WP_033516474.1 | -
L-aspartase | L-Aspartate -> Fumarate + Ammonium | cytosol | 4.3.1.1 | WP_033515469.1 | -

Genes: WP_033516323.1, WP_033517316.1, WP_081895499.1, WP_033516474.1, WP_033515469.1, WP_033517179.1, WP_051920672.1